Transport, Inner Membrane in Algoriella xinjiangensis XJ109
Subsystem of EMBL GEMs Algoriella xinjiangensis XJ109, a genome-scale metabolic model of Algoriella xinjiangensis XJ109. It holds 97 reactions and 25 genes.
The model file names no subsystems; reactions are grouped by the subsystem or pathway that their identifiers have in BiGG, VMH, KEGG or MetaCyc, so a group may be only a fragment of its pathway.

1. 1,2 diacylglycerol transport via flipping (periplasm to cytoplasm, n-C16:0) (12DGR160tipp)
   1,2-Diacyl-sn-glycerol (dihexadecanoyl, n-C16:0) [periplasm] => 1,2-Diacyl-sn-glycerol (dihexadecanoyl, n-C16:0) [cytosol]

2. 1,2 diacylglycerol transport via flipping (periplasm to cytoplasm, n-C16:1) (12DGR161tipp)
   1,2-Diacyl-sn-glycerol (dihexadec-9-enoyl, n-C16:1) [periplasm] => 1,2-Diacyl-sn-glycerol (dihexadec-9-enoyl, n-C16:1) [cytosol]

3. 1,2 diacylglycerol transport via flipping (periplasm to cytoplasm, n-C18:1) (12DGR181tipp)
   1,2-Diacyl-sn-glycerol (dioctadec-11-enoyl, n-C18:1) [periplasm] => 1,2-Diacyl-sn-glycerol (dioctadec-11-enoyl, n-C18:1) [cytosol]

4. 2-Acyl-sn-glycero-3-phosphoethanolamine (n-C12:0) transporter via facilitated diffusion (periplasm) (2AGPE120tipp)
   2-Acyl-sn-glycero-3-phosphoethanolamine (n-C12:0) [periplasm] => 2-Acyl-sn-glycero-3-phosphoethanolamine (n-C12:0) [cytosol]

5. 2-Acyl-sn-glycero-3-phosphoethanolamine (n-C14:1) transporter via facilitated diffusion (periplasm) (2AGPE141tipp)
   2-Acyl-sn-glycero-3-phosphoethanolamine (n-C14:1) [periplasm] => 2-Acyl-sn-glycero-3-phosphoethanolamine (n-C14:1) [cytosol]

6. 2-Acyl-sn-glycero-3-phosphoglycerol (n-C12:0) transporter via facilitated diffusion (periplasm) (2AGPG120tipp)
   2-Acyl-sn-glycero-3-phosphoglycerol (n-C12:0) [periplasm] => 2-Acyl-sn-glycero-3-phosphoglycerol (n-C12:0) [cytosol]

7. 2-Acyl-sn-glycero-3-phosphoglycerol (n-C14:0) transporter via facilitated diffusion (periplasm) (2AGPG140tipp)
   2-Acyl-sn-glycero-3-phosphoglycerol (n-C14:0) [periplasm] => 2-Acyl-sn-glycero-3-phosphoglycerol (n-C14:0) [cytosol]

8. 2-Acyl-sn-glycero-3-phosphoglycerol (n-C14:1) transporter via facilitated diffusion (periplasm) (2AGPG141tipp)
   2-Acyl-sn-glycero-3-phosphoglycerol (n-C14:1) [periplasm] => 2-Acyl-sn-glycero-3-phosphoglycerol (n-C14:1) [cytosol]

9. 2-Acyl-sn-glycero-3-phosphoglycerol (n-C16:0) transporter via facilitated diffusion (periplasm) (2AGPG160tipp)
   2-Acyl-sn-glycero-3-phosphoglycerol (n-C16:0) [periplasm] => 2-Acyl-sn-glycero-3-phosphoglycerol (n-C16:0) [cytosol]

10. 2-Acyl-sn-glycero-3-phosphoglycerol (n-C18:0) transporter via facilitated diffusion (periplasm) (2AGPG180tipp)
   2-Acyl-sn-glycero-3-phosphoglycerol (n-C18:0) [periplasm] => 2-Acyl-sn-glycero-3-phosphoglycerol (n-C18:0) [cytosol]

11. 2-Acyl-sn-glycero-3-phosphoglycerol (n-C18:1) transporter via facilitated diffusion (periplasm) (2AGPG181tipp)
   2-Acyl-sn-glycero-3-phosphoglycerol (n-C18:1) [periplasm] => 2-Acyl-sn-glycero-3-phosphoglycerol (n-C18:1) [cytosol]

12. 2-oxobutanoate transport out via proton symport (periplasm) (2OBUTt2ipp)
   2-Oxobutanoate [cytosol] + H+ [cytosol] => H+ [periplasm] + 2-Oxobutanoate [periplasm]

13. 3OXOADPt LPAREN pp RPAREN (3OXOADPt_pp)
   H+ [periplasm] + 3-Oxoadipate [periplasm] <=> H+ [cytosol] + 3-Oxoadipate [cytosol]
   Genes: WP_092905719.1

14. Acetate reversible transport via proton symport (periplasm) (ACt2rpp)
   Acetate [periplasm] + H+ [periplasm] <=> Acetate [cytosol] + H+ [cytosol]
   Genes: WP_092909332.1

15. Adenosine transport in via proton symport (periplasm) (ADNt2pp)
   Adenosine [periplasm] + H+ [periplasm] <=> Adenosine [cytosol] + H+ [cytosol]
   Genes: WP_092907175.1

16. L-arabinose transport via proton antiport (periplasm) (ARBt3ipp)
   L-Arabinose [cytosol] + H+ [periplasm] => H+ [cytosol] + L-Arabinose [periplasm]
   Genes: WP_092905874.1

17. Arsenite transporter via sodium antiport (periplasm) (ASO3t4pp)
   Arsenite [cytosol] + Sodium [periplasm] => Sodium [cytosol] + Arsenite [periplasm]

18. Arsenate reversible transport via symport (periplasm) (ASO4rt2rpp)
   H+ [periplasm] + Arsenate [periplasm] <=> Arsenate [cytosol] + H+ [cytosol]
   Genes: WP_092907602.1

19. Aspartate transport via proton symport (2 H) (periplasm) (ASPt2_2pp)
   L-Aspartate [periplasm] + 2 H+ [periplasm] => L-Aspartate [cytosol] + 2 H+ [cytosol]
   Genes: WP_092909332.1

20. L-aspartate transport in via proton symport (periplasm) (ASPt2pp)
   L-Aspartate [periplasm] + H+ [periplasm] => L-Aspartate [cytosol] + H+ [cytosol]
   Genes: WP_092909332.1

21. Butanol transport via proton symport (periplasm) (BTOHt2rpp)
   H+ [periplasm] + Butanol [periplasm] <=> H+ [cytosol] + Butanol [cytosol]

22. Butyrate transport via proton symport, reversible (periplasm) (BUTt2rpp)
   Butyrate (n-C4:0) [periplasm] + H+ [periplasm] <=> Butyrate (n-C4:0) [cytosol] + H+ [cytosol]

23. Benzoate transport in via proton symport (periplasm) (BZt1pp)
   H+ [periplasm] + Benzoate [periplasm] => H+ [cytosol] + Benzoate [cytosol]
   Genes: WP_092909332.1

24. CO2 transporter via diffusion (periplasm) (CO2tpp)
   CO2 [periplasm] <=> CO2 [cytosol]
   Genes: none (spontaneous)

25. Coprogen transport via ABC system (periplasm) (CPGNabcpp)
   ATP [cytosol] + H2O [cytosol] + Coprogen [periplasm] => ADP [cytosol] + Coprogen [cytosol] + H+ [cytosol] + Phosphate [cytosol]

26. L-carnitine outward transport (H+ antiport) (CRNt2rpp)
   L-Carnitine [periplasm] + H+ [periplasm] <=> L-Carnitine [cytosol] + H+ [cytosol]
   Genes: WP_092905719.1

27. Cytidine transport in via proton symport (periplasm) (CYTDt2pp)
   Cytidine [periplasm] + H+ [periplasm] <=> Cytidine [cytosol] + H+ [cytosol]
   Genes: WP_092907175.1

28. Deoxyadenosine transport in via proton symport (periplasm) (DADNt2pp)
   Deoxyadenosine [periplasm] + H+ [periplasm] => Deoxyadenosine [cytosol] + H+ [cytosol]
   Genes: WP_092907175.1

29. Deoxycytidine transport in via proton symport (periplasm) (DCYTt2pp)
   Deoxycytidine [periplasm] + H+ [periplasm] => Deoxycytidine [cytosol] + H+ [cytosol]
   Genes: WP_092907175.1

30. Deoxyguanosine transport in via proton symport (periplasm) (DGSNt2pp)
   Deoxyguanosine [periplasm] + H+ [periplasm] => Deoxyguanosine [cytosol] + H+ [cytosol]
   Genes: WP_092907175.1

31. Deoxyinosine transport in via proton symport (periplasm) (DINSt2pp)
   Deoxyinosine [periplasm] + H+ [periplasm] => Deoxyinosine [cytosol] + H+ [cytosol]
   Genes: WP_092907175.1

32. Deoxyuridine transport in via proton symport (periplasm) (DURIt2pp)
   Deoxyuridine [periplasm] + H+ [periplasm] => Deoxyuridine [cytosol] + H+ [cytosol]
   Genes: WP_092907175.1

33. Ethanol reversible transport via diffusion (periplasm) (ETOHtrpp)
   Ethanol [periplasm] <=> Ethanol [cytosol]
   Genes: none (spontaneous)

34. Fatty-acid--CoA ligase (isobutanoate transport via vectoral Co-A coupling) (FACOAL40It2pp)
   ATP [cytosol] + Coenzyme A [cytosol] + H+ [periplasm] + Isobutyrate [periplasm] => AMP [cytosol] + H+ [cytosol] + Diphosphate [cytosol] + Isobutyryl-CoA [cytosol]

35. Enterochelin transport (secretion) (FEENTERtpp)
   Enterochelin [cytosol] + H+ [periplasm] => H+ [cytosol] + Enterochelin [periplasm]
   Genes: WP_092908311.1

36. Fumarate transport via proton symport (2 H) (periplasm) (FUMt2_2pp)
   Fumarate [periplasm] + 2 H+ [periplasm] => Fumarate [cytosol] + 2 H+ [cytosol]
   Genes: WP_092909332.1

37. D-galacturonate transport via proton symport, reversible (periplasm) (GALURt2rpp)
   D-Galacturonate [periplasm] + H+ [periplasm] <=> D-Galacturonate [cytosol] + H+ [cytosol]
   Genes: WP_092905611.1

38. D-glucose transport via PEP:Pyr PTS (periplasm) (GLCptspp)
   Phosphoenolpyruvate [cytosol] + D-Glucose [periplasm] => D-Glucose 6-phosphate [cytosol] + Pyruvate [cytosol]

39. D-glucuronate transport via proton symport, reversible (periplasm) (GLCURt2rpp)
   D-Glucuronate [periplasm] + H+ [periplasm] <=> D-Glucuronate [cytosol] + H+ [cytosol]
   Genes: WP_092905611.1

40. L-glutamate transport via proton symport, reversible (periplasm) (GLUt2rpp)
   L-Glutamate [periplasm] + H+ [periplasm] <=> L-Glutamate [cytosol] + H+ [cytosol]
   Genes: WP_092909332.1

41. Glycerol transport via channel (periplasm) (GLYCtpp)
   Glycerol [cytosol] <=> Glycerol [periplasm]
   Genes: none (spontaneous)

42. Guanosine transport in via proton symport (periplasm) (GSNt2pp)
   Guanosine [periplasm] + H+ [periplasm] => Guanosine [cytosol] + H+ [cytosol]
   Genes: WP_092907175.1

43. H2O transport via diffusion (periplasm) (H2Otpp)
   H2O [periplasm] <=> H2O [cytosol]
   Genes: WP_092908984.1 (can also be spontaneous)

44. Hydrogen transport diffusion (periplasm) (H2tpp)
   H2 [periplasm] <=> H2 [cytosol]
   Genes: none (spontaneous)

45. Hexanoate transport via proton symport, reversible (periplasm) (HEXt2rpp)
   H+ [periplasm] + Hexanoate (n-C6:0) [periplasm] <=> H+ [cytosol] + Hexanoate (n-C6:0) [cytosol]

46. L-histidine reversible transport via proton symport (periplasm) (HISt2rpp)
   H+ [periplasm] + L-Histidine [periplasm] <=> H+ [cytosol] + L-Histidine [cytosol]
   Genes: WP_092906594.1

47. Inosine transport in via proton symport (periplasm) (INSt2pp)
   H+ [periplasm] + Inosine [periplasm] <=> H+ [cytosol] + Inosine [cytosol]
   Genes: WP_092907175.1

48. KDO(2)-lipid IV A transport via ABC system (periplasm) (K2L4Aabcpp)
   ATP [cytosol] + H2O [cytosol] + KDO(2)-lipid IV(A) [cytosol] => ADP [cytosol] + H+ [cytosol] + Phosphate [cytosol] + KDO(2)-lipid IV(A) [periplasm]
   Genes: WP_092908523.1 or WP_092908964.1

49. L-alanyl-L-glutamate transport in via proton symport (periplasm) (LALALGLUtpp)
   L-alanine-L-glutamate [periplasm] + H+ [periplasm] => L-alanine-L-glutamate [cytosol] + H+ [cytosol]
   Genes: WP_092908501.1

50. Lactose transport via proton aniport (periplasm) (LCTSt3ipp)
   Lactose [cytosol] + H+ [periplasm] => H+ [cytosol] + Lactose [periplasm]
   Genes: WP_092905874.1

51. Malate transport via proton symport (2 H) (periplasm) (MALt2_2pp)
   2 H+ [periplasm] + L-Malate [periplasm] => 2 H+ [cytosol] + L-Malate [cytosol]
   Genes: WP_092909332.1

52. Methanol reversible transport via diffusion (periplasm) (MEOHtrpp)
   Methanol [periplasm] <=> Methanol [cytosol]
   Genes: none (spontaneous)

53. Oxaloacetate transport via proton symport 2 H  periplasm (OAAt2_2pp)
   2 H+ [periplasm] + Oxaloacetate [periplasm] => 2 H+ [cytosol] + Oxaloacetate [cytosol]
   Genes: WP_092909332.1

54. Orotate transport via proton symport (2 H) (periplasm) (OROTt2_2pp)
   2 H+ [periplasm] + Orotate [periplasm] => 2 H+ [cytosol] + Orotate [cytosol]
   Genes: WP_092909332.1

55. Oxalate:Formate antiporter (periplasm) (OXFOt4pp)
   Formate [cytosol] + Oxalate [periplasm] <=> Oxalate [cytosol] + Formate [periplasm]

56. Phosphatidate transport via ABC system (n-C16:0, periplasm) (PA160abcpp)
   ATP [cytosol] + H2O [cytosol] + 1,2-dihexadecanoyl-sn-glycerol 3-phosphate [cytosol] => ADP [cytosol] + H+ [cytosol] + Phosphate [cytosol] + 1,2-dihexadecanoyl-sn-glycerol 3-phosphate [periplasm]
   Genes: WP_092908523.1 or WP_092908964.1

57. Phosphatidate transport via ABC system (n-C16:1, periplasm) (PA161abcpp)
   ATP [cytosol] + H2O [cytosol] + 1,2-dihexadec-9-enoyl-sn-glycerol 3-phosphate [cytosol] => ADP [cytosol] + H+ [cytosol] + Phosphate [cytosol] + 1,2-dihexadec-9-enoyl-sn-glycerol 3-phosphate [periplasm]
   Genes: WP_092908523.1 or WP_092908964.1

58. Phosphatidate transport via ABC system (n-C18:1, periplasm) (PA181abcpp)
   ATP [cytosol] + H2O [cytosol] + 1,2-dioctadec-11-enoyl-sn-glycerol 3-phosphate [cytosol] => ADP [cytosol] + H+ [cytosol] + Phosphate [cytosol] + 1,2-dioctadec-11-enoyl-sn-glycerol 3-phosphate [periplasm]
   Genes: WP_092908523.1 or WP_092908964.1

59. Phosphatidylethanolamine transport via ABC system (n-C12:0, periplasm) (PE120abcpp)
   ATP [cytosol] + H2O [cytosol] + Phosphatidylethanolamine (didodecanoyl, n-C12:0) [cytosol] => ADP [cytosol] + H+ [cytosol] + Phosphate [cytosol] + Phosphatidylethanolamine (didodecanoyl, n-C12:0) [periplasm]
   Genes: WP_092908523.1 or WP_092908964.1

60. Phosphatidylethanolamine transport via ABC system (n-C14:0, periplasm) (PE140abcpp)
   ATP [cytosol] + H2O [cytosol] + Phosphatidylethanolamine (ditetradecanoyl, n-C14:0) [cytosol] => ADP [cytosol] + H+ [cytosol] + Phosphate [cytosol] + Phosphatidylethanolamine (ditetradecanoyl, n-C14:0) [periplasm]
   Genes: WP_092908523.1 or WP_092908964.1

61. Phosphatidylethanolamine transport via ABC system (n-C14:1, periplasm) (PE141abcpp)
   ATP [cytosol] + H2O [cytosol] + Phosphatidylethanolamine (ditetradec-7-enoyl, n-C14:1) [cytosol] => ADP [cytosol] + H+ [cytosol] + Phosphate [cytosol] + Phosphatidylethanolamine (ditetradec-7-enoyl, n-C14:1) [periplasm]
   Genes: WP_092908523.1 or WP_092908964.1

62. Phosphatidylethanolamine transport via ABC system (n-C16:0, periplasm) (PE160abcpp)
   ATP [cytosol] + H2O [cytosol] + Phosphatidylethanolamine (dihexadecanoyl, n-C16:0) [cytosol] => ADP [cytosol] + H+ [cytosol] + Phosphate [cytosol] + Phosphatidylethanolamine (dihexadecanoyl, n-C16:0) [periplasm]
   Genes: WP_092908523.1 or WP_092908964.1

63. Phosphatidylethanolamine transport via ABC system (n-C16:1, periplasm) (PE161abcpp)
   ATP [cytosol] + H2O [cytosol] + Phosphatidylethanolamine (dihexadec-9enoyl, n-C16:1) [cytosol] => ADP [cytosol] + H+ [cytosol] + Phosphate [cytosol] + Phosphatidylethanolamine (dihexadec-9enoyl, n-C16:1) [periplasm]
   Genes: WP_092908523.1 or WP_092908964.1

64. Phosphatidylethanolamine transport via ABC system (n-C18:0, periplasm) (PE180abcpp)
   ATP [cytosol] + H2O [cytosol] + Phosphatidylethanolamine (dioctadecanoyl, n-C18:0) [cytosol] => ADP [cytosol] + H+ [cytosol] + Phosphate [cytosol] + Phosphatidylethanolamine (dioctadecanoyl, n-C18:0) [periplasm]
   Genes: WP_092908523.1 or WP_092908964.1

65. Phosphatidylethanolamine transport via ABC system (n-C18:1, periplasm) (PE181abcpp)
   ATP [cytosol] + H2O [cytosol] + Phosphatidylethanolamine (dioctadec-11-enoyl, n-C18:1) [cytosol] => ADP [cytosol] + H+ [cytosol] + Phosphate [cytosol] + Phosphatidylethanolamine (dioctadec-11-enoyl, n-C18:1) [periplasm]
   Genes: WP_092908523.1 or WP_092908964.1

66. Phosphatidylglycerol transport via ABC system (n-C12:0, periplasm) (PG120abcpp)
   ATP [cytosol] + H2O [cytosol] + Phosphatidylglycerol (didodecanoyl, n-C12:0) [cytosol] => ADP [cytosol] + H+ [cytosol] + Phosphate [cytosol] + Phosphatidylglycerol (didodecanoyl, n-C12:0) [periplasm]
   Genes: WP_092908523.1 or WP_092908964.1

67. Phosphatidylglycerol transport via ABC system (n-C14:0, periplasm) (PG140abcpp)
   ATP [cytosol] + H2O [cytosol] + Phosphatidylglycerol (ditetradecanoyl, n-C14:0) [cytosol] => ADP [cytosol] + H+ [cytosol] + Phosphate [cytosol] + Phosphatidylglycerol (ditetradecanoyl, n-C14:0) [periplasm]
   Genes: WP_092908523.1 or WP_092908964.1

68. Phosphatidylglycerol transport via ABC system (n-C14:1, periplasm) (PG141abcpp)
   ATP [cytosol] + H2O [cytosol] + Phosphatidylglycerol (ditetradec-7-enoyl, n-C14:1) [cytosol] => ADP [cytosol] + H+ [cytosol] + Phosphate [cytosol] + Phosphatidylglycerol (ditetradec-7-enoyl, n-C14:1) [periplasm]
   Genes: WP_092908523.1 or WP_092908964.1

69. Phosphatidylglycerol transport via ABC system (n-C18:0, periplasm) (PG180abcpp)
   ATP [cytosol] + H2O [cytosol] + Phosphatidylglycerol (dioctadecanoyl, n-C18:0) [cytosol] => ADP [cytosol] + H+ [cytosol] + Phosphate [cytosol] + Phosphatidylglycerol (dioctadecanoyl, n-C18:0) [periplasm]
   Genes: WP_092908523.1 or WP_092908964.1

70. Phosphatidylglycerophosphate transport via ABC system (n-C16:0, periplasm) (PGP160abcpp)
   ATP [cytosol] + H2O [cytosol] + Phosphatidylglycerophosphate (dihexadecanoyl, n-C16:0) [cytosol] => ADP [cytosol] + H+ [cytosol] + Phosphate [cytosol] + Phosphatidylglycerophosphate (dihexadecanoyl, n-C16:0) [periplasm]
   Genes: WP_092908523.1 or WP_092908964.1

71. Phosphatidylglycerophosphate transport via ABC system (n-C18:1, periplasm) (PGP181abcpp)
   ATP [cytosol] + H2O [cytosol] + Phosphatidylglycerophosphate (dioctadec-11-enoyl, n-C18:1) [cytosol] => ADP [cytosol] + H+ [cytosol] + Phosphate [cytosol] + Phosphatidylglycerophosphate (dioctadec-11-enoyl, n-C18:1) [periplasm]
   Genes: WP_092908523.1 or WP_092908964.1

72. Protoheme transport via ABC system (periplasm) (PHEMEabcpp), EC 3.6.3.41
   ATP [cytosol] + H2O [cytosol] + Protoheme [cytosol] => ADP [cytosol] + H+ [cytosol] + Phosphate [cytosol] + Protoheme [periplasm]
   Genes: WP_092907523.1 and WP_092908020.1 and WP_092910354.1

73. L-phenylalanine reversible transport via proton symport (periplasm) (PHEt2rpp)
   H+ [periplasm] + L-Phenylalanine [periplasm] <=> H+ [cytosol] + L-Phenylalanine [cytosol]
   Genes: WP_092906594.1

74. Phosphate transport in via three Na+ symporter (periplasm) (PIt7ipp)
   3 Sodium [periplasm] + Phosphate [periplasm] => 3 Sodium [cytosol] + Phosphate [cytosol]
   Genes: WP_092906426.1

75. H+/Propionate symporter (periplasm) (PPAt2pp)
   H+ [periplasm] + Propionate (n-C3:0) [periplasm] => H+ [cytosol] + Propionate (n-C3:0) [cytosol]

76. L-proline reversible transport via proton symport (periplasm) (PROt2rpp)
   H+ [periplasm] + L-Proline [periplasm] <=> H+ [cytosol] + L-Proline [cytosol]
   Genes: WP_092905719.1

77. Putrescine transport via ABC system (periplasm) (PTRCabcpp), EC 3.6.3.31
   ATP [cytosol] + H2O [cytosol] + Putrescine [periplasm] => ADP [cytosol] + H+ [cytosol] + Phosphate [cytosol] + Putrescine [cytosol]
   Genes: WP_092906802.1

78. L-serine via sodium symport (periplasm) (SERt4pp)
   Sodium [periplasm] + L-Serine [periplasm] => Sodium [cytosol] + L-Serine [cytosol]
   Genes: WP_092906137.1

79. Taurine transport via ABC system (periplasm) (TAURabcpp), EC 3.6.3.36
   ATP [cytosol] + H2O [cytosol] + Taurine [periplasm] => ADP [cytosol] + H+ [cytosol] + Phosphate [cytosol] + Taurine [cytosol]

80. Thymidine transport in via proton symport (periplasm) (THMDt2pp)
   H+ [periplasm] + Thymidine [periplasm] <=> H+ [cytosol] + Thymidine [cytosol]
   Genes: WP_092907175.1

81. L-threonine  via sodium symport (periplasm) (THRt4pp)
   Sodium [periplasm] + L-Threonine [periplasm] => Sodium [cytosol] + L-Threonine [cytosol]
   Genes: WP_092906137.1

82. L-tryptophan reversible transport via proton symport (periplasm) (TRPt2rpp)
   H+ [periplasm] + L-Tryptophan [periplasm] <=> H+ [cytosol] + L-Tryptophan [cytosol]
   Genes: WP_092906594.1

83. L-tyrosine reversible transport via proton symport (periplasm) (TYRt2rpp)
   H+ [periplasm] + L-Tyrosine [periplasm] <=> H+ [cytosol] + L-Tyrosine [cytosol]
   Genes: WP_092906594.1

84. Uridine transport in via proton symport (periplasm) (URIt2pp)
   H+ [periplasm] + Uridine [periplasm] <=> H+ [cytosol] + Uridine [cytosol]
   Genes: WP_092907175.1

85. Xanthosine transport via proton symport (periplasm) (XTSNt2rpp)
   H+ [periplasm] + Xanthosine [periplasm] <=> H+ [cytosol] + Xanthosine [cytosol]
   Genes: WP_092907175.1

86. D-carnitine outward transport (H+ antiport) (CRNDt2rpp)
   D-Carnitine [periplasm] + H+ [periplasm] <=> D-Carnitine [cytosol] + H+ [cytosol]
   Genes: WP_092905719.1

87. L-carnitine/D-carnitine antiporter (periplasm) (CRNt8pp)
   D-Carnitine [cytosol] + L-Carnitine [periplasm] => L-Carnitine [cytosol] + D-Carnitine [periplasm]

88. D-arabinose transport via proton symport (periplasm) (DARBt2rpp)
   H+ [periplasm] + D Arabinose [periplasm] => H+ [cytosol] + D Arabinose [cytosol]

89. D-arabinose transport via proton antiport (periplasm) (DARBt3ipp)
   H+ [periplasm] + D Arabinose [cytosol] => H+ [cytosol] + D Arabinose [periplasm]
   Genes: WP_092905613.1 or WP_092905874.1

90. Indole transport via proton symport, irreversible (periplasm) (INDOLEt2pp)
   H+ [cytosol] + Indole [cytosol] => H+ [periplasm] + Indole [periplasm]
   Genes: WP_092906538.1 or WP_092907910.1 or (WP_092906538.1 and WP_092907908.1) or (WP_092906540.1 and WP_092907910.1) or (WP_092906540.1 and WP_092907910.1 and WP_092909869.1) or (WP_092907908.1 and WP_092907910.1 and WP_092909869.1)

91. Indole transport via proton symport, reversible (periplasm) (INDOLEt2rpp)
   H+ [periplasm] + Indole [periplasm] <=> H+ [cytosol] + Indole [cytosol]

92. Melibiose transport in via symport (periplasm) (MELIBt2pp)
   H+ [periplasm] + Melibiose [periplasm] => H+ [cytosol] + Melibiose [cytosol]

93. Melibiose transport in via antiport (periplasm) (MELIBt3ipp)
   Melibiose [cytosol] + H+ [periplasm] => H+ [cytosol] + Melibiose [periplasm]
   Genes: WP_092905874.1

94. Ammonium transport out via K+ antiport (periplasm) (NH4t4pp)
   Potassium [cytosol] + Ammonium [periplasm] => Ammonium [cytosol] + Potassium [periplasm]
   Genes: WP_092908717.1

95. Nickel transport out via antiport (periplasm) (NI2t4pp)
   Nickel [cytosol] + H+ [periplasm] + Potassium [periplasm] => H+ [cytosol] + Potassium [cytosol] + Nickel [periplasm]

96. Succinate transport via proton symport (2 H) (periplasm) (SUCCt2_2pp)
   2 H+ [periplasm] + Succinate [periplasm] => 2 H+ [cytosol] + Succinate [cytosol]
   Genes: WP_092909332.1

97. Succinate transport out via proton antiport (periplasm) (SUCCt3pp)
   Succinate [cytosol] + H+ [periplasm] => H+ [cytosol] + Succinate [periplasm]

Genes: WP_092905719.1, WP_092909332.1, WP_092907175.1, WP_092905874.1, WP_092907602.1, WP_092905613.1, WP_092908311.1, WP_092905611.1, WP_092908984.1, WP_092906594.1, WP_092906538.1, WP_092907910.1, WP_092907908.1, WP_092906540.1, WP_092909869.1, WP_092908523.1, WP_092908964.1, WP_092908501.1, WP_092908717.1, WP_092907523.1, WP_092908020.1, WP_092910354.1, WP_092906426.1, WP_092906802.1, WP_092906137.1